Organism: Candidatus Velamenicoccus archaeovorus LiM, genome GCF_004102945.1 (Other_Bacteria); 1 of 37 orthologous groups of one pathway present.

- MltE, Lytic murein transglycosylase or regulatory protein (may contain LysM/invasin domain), includes type III secretion system proteins IagB/IpgF/YsaH (COG0741): BU251_RS00160 (WP_128698900.1, 39686 aa)
Not found in this genome: FlgN (COG3418), LcrH (COG6021), LcrQ (COG6030), SctA (COG6009), SctB (COG6010), SctD (COG6011), SctE (COG5613), SctF (COG6012), SctG (COG3126), SctI (COG6013), SctJ (COG4669), SctK (COG6014), SctL (COG1317), SctN (COG1157), SctO (COG6015), SctP (COG6016), SctQ (COG1886), SctR (COG4790), SctS (COG4794), SctT (COG4791), SctU (COG4792), SctV (COG4789), SctW (COG6017), SycN (COG6023), TyeA (COG6024), YlqH (COG2257), YopE (COG6025), YopH (COG5599), YopM (COG4886), YopP (COG6026), YopR (COG6028), YopT (COG6029), YscB (COG6020), YscE (COG6019), YscG (COG6018), YscX (COG6022)

Pathway or system: Type III secretion system.
